Target: Orm1
Organism: Mus musculus (translated from human by orthology)
Identifier: Q60590
Protein name: Alpha-1-acid glycoprotein 1

Regulation collected from pathway and interaction resources:
Cebpb (CCAAT/enhancer-binding protein beta) activates Orm1 [SPIKE; PMID 12167624]
Npr1 (Atrial natriuretic peptide receptor 1) activates Orm1 [SIGNOR; PMID 23363605]
Cebpb (CCAAT/enhancer-binding protein beta) induces transcription of Orm1 [ExTRI, NTNU.Curated; PMID 15661831, 16095699, 1717823, 7517869, 8340393, 8441418, 8754826, 9428795, 9553145, 9726249]
Nr3c1 (Glucocorticoid receptor) induces transcription of Orm1 [ExTRI, NTNU.Curated; PMID 16095699, 3804995, 8441418, 9428795, 9872941]
Ar (Androgen receptor) induces transcription of Orm1 [DoRothEA-reviews, ExTRI, DoRothEA confidence A; PMID 8950032, 24931201]
Cebpd (CCAAT/enhancer-binding protein delta) induces transcription of Orm1 [ExTRI, NTNU.Curated; PMID 7517869, 9726249]
Cebpa (CCAAT/enhancer-binding protein alpha) induces transcription of Orm1 [ExTRI, NTNU.Curated, PAZAR, DoRothEA confidence D; PMID 9872941]
Ppara (Peroxisome proliferator-activated receptor alpha) represses transcription of Orm1 [ExTRI, GEREDB, NTNU.Curated; PMID 15661831]
Rara (Retinoic acid receptor alpha) induces transcription of Orm1 [ExTRI, NTNU.Curated; PMID 15157739]
Rxra (Retinoic acid receptor RXR-alpha) induces transcription of Orm1 [ExTRI, NTNU.Curated; PMID 15157739]
Binding partners, no direction known: Serpine1 [HINT, HPRD, Lit-BM-17, SPIKE; PMID 11418606, 16272158, 16713569]